Sucrase-isomaltase, intestinal (Si, UniProt P23739)

Organism: Rattus norvegicus
EC: 3.2.1.48; 3.2.1.10

Function:
Plays an important role in the final stage of carbohydrate digestion. Isomaltase activity is specific for both alpha-1,4- and alpha-1,6-oligosaccharides.

Reactions catalysed:
α-D-Glucose + D-Fructose <= Sucrose + Water